Pentose phosphate pathway in Pelobium manganitolerans

Class: Carbohydrate degradation. Proteins placed by automatic annotation (unreviewed entries).

Sub-pathway: D-ribose 5-phosphate from D-ribulose 5-phosphate (non-oxidative stage)
Step 1 of 1: ribose-5-phosphate isomerase (EC 5.3.1.6). Genes: rpiA (BCY91_08225, A0A419S461)
  aldehydo-D-ribose 5-phosphate = D-ribulose 5-phosphate [RHEA:14657]

Sub-pathway: D-glyceraldehyde 3-phosphate and beta-D-fructose 6-phosphate from D-ribose 5-phosphate and D-xylulose 5-phosphate (non-oxidative stage)
Step 2 of 3: transaldolase (EC 2.2.1.2). Genes: tal (BCY91_13290, A0A419SB09)
  D-sedoheptulose 7-phosphate + D-glyceraldehyde 3-phosphate = D-erythrose 4-phosphate + beta-D-fructose 6-phosphate [RHEA:17053]

Sub-pathway: D-ribulose 5-phosphate from D-glucose 6-phosphate (oxidative stage)
Step 1 of 3: glucose-6-phosphate dehydrogenase (NADP(+)) (EC 1.1.1.49); glucose-6-phosphate dehydrogenase [NAD(P)(+)] (EC 1.1.1.363). Genes: zwf (BCY91_14370, A0A419SA28)
  D-glucose 6-phosphate + NADP(+) = 6-phospho-D-glucono-1,5-lactone + NADPH + H(+) [RHEA:15841]
Step 2 of 3: 6-phosphogluconolactonase (EC 3.1.1.31). Genes: pgl (BCY91_14375, A0A419SAH3)
  6-phospho-D-glucono-1,5-lactone + H2O = 6-phospho-D-gluconate + H(+) [RHEA:12556]
Step 3 of 3: phosphogluconate dehydrogenase (NADP(+)-dependent, decarboxylating) (EC 1.1.1.44). Genes: BCY91_14695 (A0A419S9C0)
  6-phospho-D-gluconate + NADP(+) = D-ribulose 5-phosphate + CO2 + NADPH [RHEA:10116]
